UDP-alpha-D-xylose biosynthesis in Nocardia coubleae

Class: Nucleotide-sugar biosynthesis. Proteins placed by automatic annotation (unreviewed entries).

Other members. Genes: HGA10_06180 (A0A846W179)
